GDP-L-fucose biosynthesis via de novo pathway in Anas platyrhynchos

Class: Nucleotide-sugar biosynthesis. Proteins placed by automatic annotation (unreviewed entries).

Sub-pathway: GDP-L-fucose from GDP-alpha-D-mannose
Step 1 of 2: GDP-mannose 4,6-dehydratase (EC 4.2.1.47). Genes: Anapl_04183 (R0LBQ9)
  GDP-alpha-D-mannose = GDP-4-dehydro-alpha-D-rhamnose + H2O [RHEA:23820]
Step 2 of 2: GDP-L-fucose synthase (EC 1.1.1.271). Genes: Anapl_13999 (R0KPK8)
  GDP-beta-L-fucose + NADP(+) = GDP-4-dehydro-alpha-D-rhamnose + NADPH + H(+) [RHEA:18885]

Not placed at a step:
Other members. Genes: Anapl_04189 (R0JNJ5)
